Organism: Pseudactinotalea HY158, genome GCF_009660225.1 (Actinomycetota); 2 of 6 orthologous groups of one pathway present.

- PpsA, Phosphoenolpyruvate synthase/pyruvate phosphate dikinase (COG0574; EC 2.7.9.1;EC 2.7.9.2): GCE65_RS09570 (WP_153878226.1, 315 aa), GCE65_RS09575 (WP_153878227.1, 569 aa), GCE65_RS09810 (WP_153878263.1, 832 aa), GCE65_RS15230 (WP_153879312.1, 896 aa)
  pyruvate + phosphate + ATP = phosphoenolpyruvate + AMP + diphosphate + H(+); pyruvate + ATP + H2O = phosphoenolpyruvate + AMP + phosphate + 2 H(+)
- SuhB, Archaeal fructose-1,6-bisphosphatase (COG0483; EC 3.1.3.11): GCE65_RS02325 (WP_228760071.1, 263 aa), GCE65_RS04650 (WP_152817636.1, 270 aa)
  beta-D-fructose 1,6-bisphosphate + H2O = beta-D-fructose 6-phosphate + phosphate
Not found in this genome: PckA (COG1866), PckG (COG1274), Fbp (COG0158), FbpC (COG3855)

Pathway or system: Gluconeogenesis.
